Biosynthesis of unsaturated fatty acids in Chryseobacterium nakagawai
Subsystem of 1241982.8 (emmamglass/ProbioticsAndWomensHealth), a genome-scale metabolic model of Chryseobacterium nakagawai. It holds 3 reactions and 16 genes.
The model file names no subsystems; reactions are grouped by the subsystem or pathway that their identifiers have in BiGG, VMH, KEGG or MetaCyc, so a group may be only a fragment of its pathway.
Identifiers like cnk:EG343_24260 are KEGG genes, often of other species, which seem to stand in for this genome's matching genes.

1. rxn07573 (rxn07573_c), EC 1.1.1.-
   3-Oxostearoyl-CoA + NADPH + H+ <=> 3-Hydroxystearoyl-CoA + NADP  (cytosol)
   Genes: cnk:EG343_24260 or cnk:EG343_19660 or htu:Htur_3779 or kan:IMCC3317_10650 or bbe:BBR47_56790 or amr:AM1_6363 or med:MELS_0070 or cnk:EG343_14090 or mcak:MCCS_04690 or cbal:M667_15810 or rar:RIA_0263 or pyg:AWM70_19180 or grs:C7S20_14120 or pbv:AR543_00465 or cnk:EG343_12475

2. rxn07725 (rxn07725_c), EC 4.2.1.-
   (6Z,9Z,12Z,15Z,18Z,21Z)-3-Hydroxytetracosahexa-6,9,12,15,18,21- enoyl-CoA <=> (2E,6Z,9Z,12Z,15Z,18Z,21Z)-Tetracosahepta-2,6,9,12,15,18,21-enoyl- CoA + H2O  (cytosol)
   Genes: ngv:CDO52_07320

3. rxn07741 (rxn07741_c), EC 4.2.1.-
   (6Z,9Z,12Z,15Z,18Z)-3-Hydroxytetracosapenta-6,9,12,15,18-enoyl-CoA <=> (2E,6Z,9Z,12Z,15Z,18Z)-Tetracosahexa-2,6,9,12,15,18-enoyl-CoA + H2O  (cytosol)
   Genes: ngv:CDO52_07320

Genes: cnk:EG343_24260, cnk:EG343_19660, htu:Htur_3779, kan:IMCC3317_10650, bbe:BBR47_56790, amr:AM1_6363, med:MELS_0070, cnk:EG343_14090, mcak:MCCS_04690, cbal:M667_15810, rar:RIA_0263, pyg:AWM70_19180, grs:C7S20_14120, pbv:AR543_00465, cnk:EG343_12475, ngv:CDO52_07320